Organism: Flavobacterium endophyticum. Proteins placed by automatic annotation (unreviewed entries).

Sub-pathway: UDP-alpha-D-glucuronate from UDP-alpha-D-glucose
Step 1 of 1: UDP-glucose 6-dehydrogenase (EC 1.1.1.22). Genes: CLV94_2483 (A0A495M8R2)
  UDP-alpha-D-glucose + 2 NAD(+) + H2O = UDP-alpha-D-glucuronate + 2 NADH + 3 H(+) [RHEA:23596]

Pathway: UDP-alpha-D-glucuronate biosynthesis (nucleotide-sugar biosynthesis) in Flavobacterium endophyticum.
